A KEGG organism pathway
Organism: Salpingoeca rosetta (Eukaryotes > Protists > other Opisthokonta > Choanoflagellates)
Derived from the reference map by orthology, which does not show that the pathway is active here.

## Genes
- PTSG_00117: Asah1 protein [K12348; EC 3.5.1.23]
- PTSG_00265: cathepsin Z [K08568; EC 3.4.18.1]
- PTSG_00266: galactocerebrosidase [K01202; EC 3.2.1.46]
- PTSG_00448: uncharacterized protein [K01135; EC 3.1.6.12]
- PTSG_00506: vacuolar ATP synthase proteolipid subunit [K02155]
- PTSG_00806: RIM ABC transporter [K05642]
- PTSG_00972: uncharacterized protein [K10089]
- PTSG_00988: proton ATPase accessory subunit [K02146]
- PTSG_01119: uncharacterized protein [K01374; EC 3.4.22.42]
- PTSG_01230: uncharacterized protein [K01279; EC 3.4.14.9]
- PTSG_01337: uncharacterized protein [K12373; EC 3.2.1.52]
- PTSG_01338: uncharacterized protein [K01134; EC 3.1.6.8]
- PTSG_01549: legumain [K01369; EC 3.4.22.34]
- PTSG_01665: cathepsin [K01379; EC 3.4.23.5]
- PTSG_01794: uncharacterized protein [K12386]
- PTSG_01830: nephropathic cystinosis [K12386]
- PTSG_01942: uncharacterized protein [K12402]
- PTSG_02351: uncharacterized protein [K10087]
- PTSG_02431: adaptin [K12394]
- PTSG_02815: uncharacterized protein [K01206; EC 3.2.1.51]
- PTSG_02909: clathrin [K04646]
- PTSG_03402: uncharacterized protein [K12389]
- PTSG_03568: uncharacterized protein [K01186; EC 3.2.1.18]
- PTSG_03577: uncharacterized protein [K12383]
- PTSG_03594: hypothetical protein, variant [K01206; EC 3.2.1.51]
- PTSG_03775: uncharacterized protein [K12398]
- PTSG_03917: uncharacterized protein [K12373; EC 3.2.1.52]
- PTSG_03946: lysosomal alpha-N-acetyl glucosaminidase [K01205; EC 3.2.1.50]
- PTSG_04073: uncharacterized protein [K01135; EC 3.1.6.12]
- PTSG_04081: kinase subdomain-containing protein [K12404]
- PTSG_04204: uncharacterized protein [K01186; EC 3.2.1.18]
- PTSG_04212: uncharacterized protein [K01125; EC 3.1.4.45]
- PTSG_04280: uncharacterized protein [K01134; EC 3.1.6.8]
- PTSG_04871: uncharacterized protein [K06564]
- PTSG_04973: ABCA2 protein [K05642]
- PTSG_05033: uncharacterized protein [K12373; EC 3.2.1.52]
- PTSG_05183: cathepsin [K01363; EC 3.4.22.1]
- PTSG_05197: heparan-alpha-glucosaminide N-acetyltransferase [K10532; EC 2.3.1.78]
- PTSG_05451: uncharacterized protein [K12396]
- PTSG_05666: arylsulfatase [K01135; EC 3.1.6.12]
- PTSG_05716: uncharacterized protein [K14410; EC 3.1.3.2]
- PTSG_05727: uncharacterized protein [K01365; EC 3.4.22.15]
- PTSG_05747: uncharacterized protein [K01192; EC 3.2.1.25]
- PTSG_05798: uncharacterized protein [K01134; EC 3.1.6.8]
- PTSG_05799: uncharacterized protein [K01134; EC 3.1.6.8]
- PTSG_05900: uncharacterized protein [K01134; EC 3.1.6.8]
- PTSG_05914: uncharacterized protein [K01195; EC 3.2.1.31]
- PTSG_05994: Atp6v0a1 protein [K02154]
- PTSG_06511: clathrin adaptor complex small chain family protein [K12403]
- PTSG_06693: uncharacterized protein [K12307]
- PTSG_06807: uncharacterized protein [K12311; EC 3.2.1.24]
- PTSG_07349: uncharacterized protein [K12307]
- PTSG_07461: type 5 acid phosphatase [K14379; EC 3.1.3.2]
- PTSG_07476: palmitoyl-protein thioesterase 3 [K01074; EC 3.1.2.22]
- PTSG_07698: uncharacterized protein [K01074; EC 3.1.2.22]
- PTSG_07838: uncharacterized protein [K14379; EC 3.1.3.2]
- PTSG_07950: uncharacterized protein [K01363; EC 3.4.22.1]
- PTSG_07965: solute carrier family 11 [K21398]
- PTSG_08011: uncharacterized protein [K01135; EC 3.1.6.12]
- PTSG_08138: iduronate sulfatase [K01136; EC 3.1.6.13]
- PTSG_08421: coatomer [K12392]
- PTSG_08622: uncharacterized protein [K02144]
- PTSG_08634: uncharacterized protein [K01279; EC 3.4.14.9]
- PTSG_08687: uncharacterized protein [K01135; EC 3.1.6.12]
- PTSG_08989: iduronate-2-sulphatase [K01136; EC 3.1.6.13]
- PTSG_09649: uncharacterized protein [K12373; EC 3.2.1.52]
- PTSG_09867: uncharacterized protein [K01206; EC 3.2.1.51]
- PTSG_09899: uncharacterized protein [K01135; EC 3.1.6.12]
- PTSG_09952: uncharacterized protein [K06564]
- PTSG_10051: uncharacterized protein [K12382]
- PTSG_10212: clathrin associated protein AP47 [K12393]
- PTSG_10221: AP-3 complex subunit sigma-2 [K12399]
- PTSG_10494: uncharacterized protein [K01137; EC 3.1.6.14]
- PTSG_10511: uncharacterized protein [K12391]
- PTSG_10835: AP-3 complex subunit beta-1 [K12397]
- PTSG_11091: uncharacterized protein [K01052; EC 3.1.1.13]
- PTSG_11099: uncharacterized protein [K24155]
- PTSG_11248: uncharacterized protein [K01137; EC 3.1.6.14]
- PTSG_11340: alpha-N-acetylglucosaminidase [K01205; EC 3.2.1.50]
- PTSG_11489: SUMF1 protein [K13444; EC 1.8.3.7]
- PTSG_11512: uncharacterized protein [K06564]
- PTSG_11616: uncharacterized protein [K12373; EC 3.2.1.52]
- PTSG_11831: uncharacterized protein [K12373; EC 3.2.1.52]
- PTSG_12113: uncharacterized protein [K12400]
- PTSG_12116: uncharacterized protein [K24738]
- PTSG_12365: uncharacterized protein [K01125; EC 3.1.4.45]
- PTSG_12554: uncharacterized protein [K08239; EC 2.7.8.17]
- PTSG_12683: uncharacterized protein [K03661]
- PTSG_12796: uncharacterized protein [K01137; EC 3.1.6.14]
- PTSG_12953: palmitoyl-protein thioesterase 1 [K01074; EC 3.1.2.22]

## Compounds on the reference map, across all species
ATP; ADP; D-Mannose; D-Mannose 6-phosphate

This pathway is Lysosome - Salpingoeca rosetta.
KEGG pathway sre04142
Class: Cellular Processes > Transport and catabolism

Lysosomes are membrane-delimited organelles in animal cells serving as the cell's main digestive compartment to which all sorts of macromolecules are delivered for degradation. They contain more than 40 hydrolases in an acidic environment (pH of about 5). After synthesis in the ER, lysosomal enzymes are decorated with mannose-6-phosphate residues, which are recognized by mannose-6-phosphate receptors in the trans-Golgi network. They are packaged into clathrin-coated vesicles and are transported to late endosomes. Substances for digestion are acquired by the lysosomes via a series of processes including endocytosis, phagocytosis, and autophagy.

## Related pathways
- Other glycan degradation; Glycosaminoglycan degradation; SNARE interactions in vesicular transport; Endocytosis
